Lamc2
Organism: Mus musculus (translated from human by orthology)
Identifier: G5E874

Regulation collected from pathway and interaction resources:
- Mmp2 (72 kDa type IV collagenase) activates Lamc2 [SIGNOR; PMID 9211848]
- Signalling regulators without a cited paper, each activates Lamc2: Casp3, Casp7, Egf, Egfr, Prkca [Wang]
- Ar (Androgen receptor) regulates transcription of Lamc2 [HTRIdb; PMID 20610535]
- Ctnnb1 (Catenin beta-1) induces transcription of Lamc2 [TFactS; PMID 11719433]
- E2f4 (Transcription factor E2F4) regulates transcription of Lamc2 [HTRIdb; PMID 17531812]
- Jun (Transcription factor Jun) induces transcription of Lamc2 [NTNU.Curated; PMID 10749670]
- Smad4 (SMAD family member 4) induces transcription of Lamc2 [ExTRI, NTNU.Curated; PMID 18664273]
- Zeb1 (Zinc finger E-box-binding homeobox 1) represses transcription of Lamc2 [DoRothEA-A, ENCODE-distal, HTRI, HTRIdb, TRRUST, DoRothEA confidence A; PMID 20729552]
- Binding partners, no direction known: Lamb3 [HPRD, NetPath, Wang; PMID 10964684, 12867433, 8143784]